A KEGG organism pathway
Organism: Winmispira thermophila DSM 6192 (Prokaryotes > Bacteria > Spirochaetota > Winmispira)
The steps and any description are KEGG's general ones. This genome's genes are matched to them by orthology.

[Reaction sequence 1 (genes listed for only part of it)]
1. GTP => 2,5-Diamino-6-(5-phospho-D-ribosylamino)pyrimidin-4(3H)-one. GTP + 4 H2O <=> Formate + 2,5-Diamino-6-(5-phospho-D-ribosylamino)pyrimidin-4(3H)-one + 2 Orthophosphate (R00425, EC 3.5.4.25). Catalysed by 3,4-dihydroxy 2-butanone 4-phosphate synthase / GTP cyclohydrolase II: ribA (STHERM_c04480).
2. 2,5-Diamino-6-(5-phospho-D-ribosylamino)pyrimidin-4(3H)-one => 5-Amino-6-(5'-phosphoribosylamino)uracil. 2,5-Diamino-6-(5-phospho-D-ribosylamino)pyrimidin-4(3H)-one + H2O <=> 5-Amino-6-(5'-phosphoribosylamino)uracil + Ammonia (R03459, EC 3.5.4.26). Catalysed by diaminohydroxyphosphoribosylaminopyrimidine deaminase / 5-amino-6-(5-phosphoribosylamino)uracil reductase: STHERM_c04460.
3. 5-Amino-6-(5'-phosphoribosylamino)uracil => 5-Amino-6-(5'-phospho-D-ribitylamino)uracil. 5-Amino-6-(5'-phospho-D-ribitylamino)uracil + NADP+ <=> 5-Amino-6-(5'-phosphoribosylamino)uracil + NADPH + H+ (R03458, EC 1.1.1.193). Catalysed by diaminohydroxyphosphoribosylaminopyrimidine deaminase / 5-amino-6-(5-phosphoribosylamino)uracil reductase: STHERM_c04460.
4. 5-Amino-6-(5'-phospho-D-ribitylamino)uracil => 5-Amino-6-(1-D-ribitylamino)uracil. Reaction R07280. No gene is listed for this step.
5. New starting compound: D-Ribulose 5-phosphate => L-3,4-Dihydroxybutan-2-one 4-phosphate. D-Ribulose 5-phosphate <=> L-3,4-Dihydroxybutan-2-one 4-phosphate + Formate (R07281, EC 4.1.99.12). Catalysed by 3,4-dihydroxy 2-butanone 4-phosphate synthase / GTP cyclohydrolase II: ribA.
6. 5-Amino-6-(1-D-ribitylamino)uracil + L-3,4-Dihydroxybutan-2-one 4-phosphate => 6,7-Dimethyl-8-(D-ribityl)lumazine. 5-Amino-6-(1-D-ribitylamino)uracil + L-3,4-Dihydroxybutan-2-one 4-phosphate <=> 6,7-Dimethyl-8-(D-ribityl)lumazine + 2 H2O + Orthophosphate (R04457, EC 2.5.1.78). Catalysed by 6,7-dimethyl-8-ribityllumazine synthase: STHERM_c04490.
7. 6,7-Dimethyl-8-(D-ribityl)lumazine => Riboflavin. 2 6,7-Dimethyl-8-(D-ribityl)lumazine <=> Riboflavin + 5-Amino-6-(1-D-ribitylamino)uracil (R00066, EC 2.5.1.9). Catalysed by riboflavin synthase: STHERM_c04470.
8. Riboflavin => FMN. ATP + Riboflavin <=> ADP + FMN (R00549, EC 2.7.1.26). Catalysed by riboflavin kinase / FMN adenylyltransferase: ribF (STHERM_c11150).
9. FMN => FAD. ATP + FMN <=> Diphosphate + FAD (R00161, EC 2.7.7.2). Catalysed by riboflavin kinase / FMN adenylyltransferase: ribF.

[Further reactions]
* Dimethylallyl diphosphate => Dimethylallyl phosphate. Dimethylallyl diphosphate + H2O <=> Dimethylallyl phosphate + Orthophosphate (R12896, EC 3.6.1.-). Catalysed by ADP-ribose diphosphatase: STHERM_c20830.

This pathway is Riboflavin metabolism - Winmispira thermophila DSM 6192.
KEGG pathway sta00740
Class: Metabolism > Metabolism of cofactors and vitamins
